External stimuli response > pathogen > defense mechanisms > pathogen polygalacturonase inhibitor (PGIP)
Oryza sativa ssp. japonica, MapMan bin assignment (PLAZA 5.0)

Identifier: 26.9.3.4
Parent bin: External stimuli response > pathogen > defense mechanisms

Genes assigned to this bin (6):
LOC107278071 LOC4337549 LOC4337550 LOC4337551 LOC4343645 PGIP2
